UMP biosynthesis via de novo pathway in Daphnia sinensis

Class: Pyrimidine metabolism. Proteins placed by automatic annotation (unreviewed entries).

Sub-pathway: orotate from (S)-dihydroorotate (quinone route)
Step 1 of 1: dihydroorotate dehydrogenase (quinone) (EC 1.3.5.2). Genes: EOG090X08P9 (A0A4Y7NA74)
  (S)-dihydroorotate + a quinone = orotate + a quinol [RHEA:30187]
